# Carbapenem biosynthesis - Marinobacter shengliensis
KEGG pathway mshe00332
Organism: Marinobacter shengliensis (Prokaryotes > Bacteria > other Gammaproteobacteria > Marinobacter)
The steps and any description are KEGG's general ones. This genome's genes are matched to them by orthology.
Class: Metabolism > Biosynthesis of other secondary metabolites

Carbapenems are broad-spectrum beta-lactam antibiotics, which are often considered as the antibiotics of last resort. A naturally occurring carbapenem, thienamycin, was first discovered in Streptomyces cattleya. This diagram shows how a simple carbapenem, carbapenem-3-carboxylate, is synthesized from malonyl-CoA and pyrroline-5-carboxylate. For structurally complex carbapenems, such as thienamycin, olivanic acid, epi-thienamycin and carbapenems of the OA-6129 group, uncertainty remains about the mechanism and timing for the inversion of the C-5 carbapenam bridgehead, the desaturation of the C-2/C-3 bond and the attachment of the C-2 and C-6 side chains.

## Reactions
  L-Glutamate => L-Glutamyl 5-phosphate. ATP + L-Glutamate <=> ADP + L-Glutamyl 5-phosphate (R00239, EC 2.7.2.11). Catalysed by glutamate 5-kinase: proB (MAALD49_08420).
  L-Glutamyl 5-phosphate => L-Glutamate 5-semialdehyde. L-Glutamate 5-semialdehyde + Orthophosphate + NADP+ <=> L-Glutamyl 5-phosphate + NADPH + H+ (R03313, EC 1.2.1.41). Catalysed by glutamate-5-semialdehyde dehydrogenase: proA (MAALD49_09310).
